# D-Amino acid metabolism - Campylobacter mucosalis
KEGG pathway cmuc00470
Organism: Campylobacter mucosalis (Prokaryotes > Bacteria > Campylobacterota > Campylobacter)
Derived from the reference map by orthology, which does not show that the pathway is active here.
Class: Metabolism > Metabolism of other amino acids

Reactions
D-Ornithine <=> 5-Amino-2-oxopentanoic acid. D-Ornithine + 2-Oxo acid <=> 5-Amino-2-oxopentanoic acid + D-Amino acid (R02459, EC 2.6.1.21). Catalysed by D-alanine transaminase: CMCT_1041.
D-Arginine <=> 5-Guanidino-2-oxopentanoate. D-Arginine + 2-Oxo acid <=> 5-Guanidino-2-oxopentanoate + D-Amino acid (R02924, EC 2.6.1.21). Catalysed by D-alanine transaminase: CMCT_1041.
L-Alanine <=> D-Alanine (R00401, EC 5.1.1.1). Catalysed by alanine racemase: alr (CMCT_0607).
D-Alanine <=> Pyruvate. D-Alanine + 2-Oxoglutarate <=> Pyruvate + D-Glutamate (R01148, EC 2.6.1.21). Catalysed by D-alanine transaminase: CMCT_1041.
D-Alanine => D-Alanyl-D-alanine. ATP + 2 D-Alanine <=> ADP + Orthophosphate + D-Alanyl-D-alanine (R01150, EC 6.3.2.4). Catalysed by D-alanine-D-alanine ligase: ddlA (CMCT_0888).
D-Alanine <=> Pyruvate. D-Amino acid + Pyruvate <=> 2-Oxo acid + D-Alanine (R01344, EC 2.6.1.21). Catalysed by D-alanine transaminase: CMCT_1041.
L-Aspartate <=> D-Aspartate (R00491, EC 5.1.1.13). Catalysed by aspartate racemase: CMCT_0640.
D-Glutamine => D-Glutamate. D-Glutamine + H2O <=> D-Glutamate + Ammonia (R01579, EC 3.5.1.2). Catalysed by phosphoribosylformylglycinamidine synthase subunit PurQ / glutaminase: purQ (CMCT_0944).
D-Glutamate => UDP-N-acetylmuramoyl-L-alanyl-D-glutamate. ATP + UDP-N-acetylmuramoyl-L-alanine + D-Glutamate <=> ADP + Orthophosphate + UDP-N-acetylmuramoyl-L-alanyl-D-glutamate (R02783, EC 6.3.2.9). Catalysed by UDP-N-acetylmuramoylalanine--D-glutamate ligase: murD (CMCT_1563).
L-Glutamate <=> D-Glutamate (R00260, EC 5.1.1.3). Catalysed by glutamate racemase: murI (CMCT_0974).
D-Phenylalanine <=> Phenylpyruvate. D-Phenylalanine + 2-Oxoglutarate <=> Phenylpyruvate + D-Glutamate (R01582, EC 2.6.1.21). Catalysed by D-alanine transaminase: CMCT_1041.
LL-2,6-Diaminoheptanedioate <=> meso-2,6-Diaminoheptanedioate (R02735, EC 5.1.1.7). Catalysed by diaminopimelate epimerase: dapF (CMCT_0051).
meso-2,6-Diaminoheptanedioate => L-Lysine. meso-2,6-Diaminoheptanedioate <=> L-Lysine + CO2 (R00451, EC 4.1.1.20). Catalysed by diaminopimelate decarboxylase: lysA (CMCT_0168).
D-Lysine => 6-Amino-2-oxohexanoate. D-Lysine + 2-Oxo acid <=> 6-Amino-2-oxohexanoate + D-Amino acid (R02851, EC 2.6.1.21). Catalysed by D-alanine transaminase: CMCT_1041.
